Organism: Zoysia japonica ssp. nagirizaki
Source: MapMan bin assignment (PLAZA 5.0)

Genes assigned to this bin (2):
- Zjn_sc00053.1.g01070.1.sm.mkhc
- Zjn_sc00002.1.g15470.1.sm.mkhc

MapMan bin: Phytohormone action > brassinosteroid > perception and signal transduction > receptor complex > signalling protein kinase (BSK)
Identifier: 11.3.2.1.4
Parent bin: Phytohormone action > brassinosteroid > perception and signal transduction > receptor complex
